Gluconeogenesis in Austwickia chelonae NBRC 105200

Class: Carbohydrate biosynthesis. Proteins placed by automatic annotation (unreviewed entries).

Member: phosphoenolpyruvate carboxykinase (GTP) (EC 4.1.1.32). Genes: pckG (AUCHE_09_01350, K6VT92)
  oxaloacetate + GTP = phosphoenolpyruvate + GDP + CO2 [RHEA:10388]
Member: glucose-6-phosphate isomerase (EC 5.3.1.9). Genes: pgi (AUCHE_05_06110, K6UM05)
  alpha-D-glucose 6-phosphate = beta-D-fructose 6-phosphate [RHEA:11816]
Member: triose-phosphate isomerase (EC 5.3.1.1). Genes: tpiA (AUCHE_05_01090, K6VKF3)
  D-glyceraldehyde 3-phosphate = dihydroxyacetone phosphate [RHEA:18585]
